# Cell wall organisation > cellulose > cellulose synthase complex (CSC)

Organism: Lonicera japonica
Source: MapMan bin assignment (PLAZA 5.0)

Cell wall organisation > cellulose > cellulose synthase complex (CSC) > CSC components (14):
Lj1A1174T76, Lj2C1144T9, Lj4C698T16, Lj5A310T39, Lj6C804T20, Lj7A366T73, Lj7A571T39, Lj7C375T19, Lj8A680T47, Lj8A694T47, Lj8C690T4, Lj9A240T73, Lj9C633T3, Lj9C719T5

Cell wall organisation > cellulose > cellulose synthase complex (CSC) > CSC assembly (2):
Lju124C41T4, Lj2A385G21

Cell wall organisation > cellulose > cellulose synthase complex (CSC) > CSC trafficking (1):
- Lj4A729T43

Cell wall organisation > cellulose > cellulose synthase complex (CSC) > microtubule-dependent CSC insertion (10):
- Lj4A150T39
- Lj4A62T63
- Lj4A770T65
- Lj4C766T11
- Lj4C880G9
- Lj5C124T4
- Lj7A344T47
- Lj8C204G3
- Lj9A449T51
- Lju41A35T61

Cell wall organisation > cellulose > cellulose synthase complex (CSC) > secondary cell wall CSC (5):
Lj2C604T2, Lj2C604T3, Lj2C604T4, Lj4C730T1, Lj4C93T7

Identifier: 21.1.1
Parent bin: Cell wall organisation > cellulose
Child terms with annotated genes: Cell wall organisation > cellulose > cellulose synthase complex (CSC) > CSC components (14); Cell wall organisation > cellulose > cellulose synthase complex (CSC) > CSC assembly (2); Cell wall organisation > cellulose > cellulose synthase complex (CSC) > CSC trafficking (1); Cell wall organisation > cellulose > cellulose synthase complex (CSC) > microtubule-dependent CSC insertion (10); Cell wall organisation > cellulose > cellulose synthase complex (CSC) > secondary cell wall CSC (5)
